# Kalax.0164s0029 targets

Organism: Kalanchoe marnieriana
Source: PlantRegMap
Method: promoter scan with the factor's binding motif, no further support

Genes with the motif in their promoter (772):
Kalax.0001s0003, Kalax.0001s0051, Kalax.0001s0056, Kalax.0001s0084, Kalax.0001s0129, Kalax.0001s0191, Kalax.0001s0267, Kalax.0002s0007, Kalax.0002s0023, Kalax.0002s0168, Kalax.0002s0216, Kalax.0002s0264, Kalax.0003s0019, Kalax.0003s0110, Kalax.0003s0268, Kalax.0004s0078, Kalax.0004s0089, Kalax.0004s0101, Kalax.0004s0112, Kalax.0004s0130, Kalax.0004s0156, Kalax.0004s0167, Kalax.0004s0199, Kalax.0004s0200, Kalax.0004s0245,
Kalax.0004s0260, Kalax.0005s0030, Kalax.0005s0085, Kalax.0005s0093, Kalax.0006s0126, Kalax.0006s0144, Kalax.0006s0178, Kalax.0006s0273, Kalax.0007s0041, Kalax.0007s0078, Kalax.0007s0142, Kalax.0007s0185, Kalax.0008s0033, Kalax.0008s0142, Kalax.0008s0167, Kalax.0008s0194, Kalax.0008s0231, Kalax.0009s0016, Kalax.0009s0031, Kalax.0009s0089, Kalax.0009s0103, Kalax.0009s0146, Kalax.0009s0151, Kalax.0009s0201, Kalax.0010s0082,
Kalax.0010s0098, Kalax.0010s0148, Kalax.0010s0151, Kalax.0010s0181, Kalax.0010s0222, Kalax.0010s0230, Kalax.0010s0242, Kalax.0010s0282, Kalax.0011s0013, Kalax.0011s0107, Kalax.0012s0019, Kalax.0012s0047, Kalax.0012s0114, Kalax.0012s0155, Kalax.0013s0023, Kalax.0013s0024, Kalax.0013s0071, Kalax.0013s0098, Kalax.0013s0167, Kalax.0014s0026, Kalax.0014s0078, Kalax.0014s0176, Kalax.0014s0190, Kalax.0016s0024, Kalax.0016s0044,
Kalax.0016s0086, Kalax.0016s0142, Kalax.0016s0199, Kalax.0016s0200, Kalax.0016s0206, Kalax.0017s0156, Kalax.0017s0192, Kalax.0017s0206, Kalax.0018s0128, Kalax.0018s0138, Kalax.0018s0171, Kalax.0018s0192, Kalax.0020s0058, Kalax.0020s0059, Kalax.0020s0122, Kalax.0020s0176, Kalax.0021s0053, Kalax.0021s0083, Kalax.0021s0086, Kalax.0022s0139, Kalax.0022s0158, Kalax.0022s0183, Kalax.0023s0021, Kalax.0023s0059, Kalax.0024s0037,
Kalax.0024s0073, Kalax.0024s0114, Kalax.0025s0002, Kalax.0025s0083, Kalax.0025s0122, Kalax.0026s0056, Kalax.0028s0034, Kalax.0028s0186, Kalax.0028s0198, Kalax.0029s0042, Kalax.0029s0079, Kalax.0029s0115, Kalax.0029s0117, Kalax.0030s0035, Kalax.0030s0042, Kalax.0030s0073, Kalax.0030s0078, Kalax.0030s0132, Kalax.0030s0145, Kalax.0030s0146, Kalax.0031s0126, Kalax.0031s0127, Kalax.0032s0022, Kalax.0032s0033, Kalax.0033s0064,
Kalax.0033s0150, Kalax.0034s0069, Kalax.0034s0117, Kalax.0035s0042, Kalax.0035s0043, Kalax.0036s0007, Kalax.0036s0086, Kalax.0036s0098, Kalax.0037s0121, Kalax.0038s0058, Kalax.0038s0138, Kalax.0038s0144, Kalax.0038s0177, Kalax.0039s0015, Kalax.0039s0066, Kalax.0039s0131, Kalax.0039s0149, Kalax.0039s0177, Kalax.0039s0183, Kalax.0040s0097, Kalax.0040s0114, Kalax.0040s0117, Kalax.0041s0026, Kalax.0041s0073, Kalax.0041s0076,
Kalax.0041s0123, Kalax.0041s0141, Kalax.0042s0002, Kalax.0042s0072, Kalax.0042s0147, Kalax.0043s0011, Kalax.0043s0014, Kalax.0044s0076, Kalax.0044s0137, Kalax.0045s0112, Kalax.0045s0152, Kalax.0046s0017, Kalax.0046s0068, Kalax.0047s0052, Kalax.0047s0085, Kalax.0048s0049, Kalax.0050s0111, Kalax.0052s0040, Kalax.0053s0068, Kalax.0053s0069, Kalax.0054s0031, Kalax.0054s0033, Kalax.0054s0125, Kalax.0055s0015, Kalax.0055s0051,
Kalax.0055s0065, Kalax.0055s0082, Kalax.0055s0144, Kalax.0056s0051, Kalax.0056s0155, Kalax.0057s0009, Kalax.0057s0014, Kalax.0057s0031, Kalax.0057s0032, Kalax.0057s0082, Kalax.0057s0106, Kalax.0058s0009, Kalax.0058s0077, Kalax.0058s0102, Kalax.0059s0075, Kalax.0061s0089, Kalax.0061s0091, Kalax.0061s0095, Kalax.0061s0146, Kalax.0062s0007, Kalax.0062s0068, Kalax.0062s0084, Kalax.0063s0041, Kalax.0063s0042, Kalax.0063s0077,
Kalax.0064s0117, Kalax.0065s0077, Kalax.0066s0078, Kalax.0068s0074, Kalax.0068s0078, Kalax.0069s0012, Kalax.0069s0055, Kalax.0070s0066, Kalax.0071s0061, Kalax.0072s0091, Kalax.0072s0095, Kalax.0073s0002, Kalax.0074s0002, Kalax.0074s0006, Kalax.0075s0015, Kalax.0075s0052, Kalax.0075s0054, Kalax.0076s0008, Kalax.0077s0020, Kalax.0077s0079, Kalax.0079s0059, Kalax.0080s0077, Kalax.0081s0007, Kalax.0081s0012, Kalax.0081s0056,
Kalax.0081s0081, Kalax.0081s0082, Kalax.0084s0054, Kalax.0085s0028, Kalax.0086s0056, Kalax.0088s0078, Kalax.0091s0054, Kalax.0091s0077, Kalax.0092s0080, Kalax.0092s0092, Kalax.0094s0005, Kalax.0094s0017, Kalax.0095s0060, Kalax.0096s0027, Kalax.0097s0023, Kalax.0097s0024, Kalax.0097s0085, Kalax.0099s0044, Kalax.0100s0043, Kalax.0101s0057, Kalax.0102s0034, Kalax.0102s0090, Kalax.0104s0021, Kalax.0104s0023, Kalax.0104s0025,
Kalax.0105s0027, Kalax.0105s0057, Kalax.0107s0096, Kalax.0108s0055, Kalax.0109s0083, Kalax.0109s0090, Kalax.0110s0082, Kalax.0111s0081, Kalax.0112s0061, Kalax.0112s0075, Kalax.0112s0081, Kalax.0112s0096, Kalax.0114s0030, Kalax.0114s0057, Kalax.0114s0069, Kalax.0114s0070, Kalax.0114s0119, Kalax.0115s0048, Kalax.0115s0049, Kalax.0116s0035, Kalax.0120s0023, Kalax.0121s0001, Kalax.0122s0032, Kalax.0122s0043, Kalax.0122s0068,
Kalax.0123s0044, Kalax.0124s0009, Kalax.0124s0024, Kalax.0127s0065, Kalax.0128s0021, Kalax.0131s0015, Kalax.0131s0016, Kalax.0131s0022, Kalax.0131s0032, Kalax.0131s0063, Kalax.0132s0048, Kalax.0132s0049, Kalax.0132s0084, Kalax.0135s0077, Kalax.0135s0083, Kalax.0136s0011, Kalax.0137s0085, Kalax.0139s0015, Kalax.0140s0044, Kalax.0140s0057, Kalax.0141s0005, Kalax.0141s0008, Kalax.0142s0070, Kalax.0143s0008, Kalax.0143s0017,
Kalax.0144s0046, Kalax.0149s0003, Kalax.0149s0040, Kalax.0151s0005, Kalax.0151s0006, Kalax.0151s0042, Kalax.0152s0027, Kalax.0153s0012, Kalax.0153s0056, Kalax.0154s0005, Kalax.0154s0047, Kalax.0155s0031, Kalax.0159s0024, Kalax.0160s0017, Kalax.0160s0018, Kalax.0160s0030, Kalax.0160s0044, Kalax.0161s0048, Kalax.0162s0006, Kalax.0162s0045, Kalax.0163s0032, Kalax.0163s0033, Kalax.0164s0079, Kalax.0164s0083, Kalax.0165s0009,
Kalax.0165s0057, Kalax.0166s0067, Kalax.0172s0042, Kalax.0174s0011, Kalax.0176s0035, Kalax.0176s0062, Kalax.0178s0026, Kalax.0178s0059, Kalax.0178s0070, Kalax.0179s0073, Kalax.0181s0014, Kalax.0181s0031, Kalax.0182s0052, Kalax.0182s0083, Kalax.0186s0012, Kalax.0186s0038, Kalax.0187s0047, Kalax.0188s0017, Kalax.0190s0007, Kalax.0193s0014, Kalax.0193s0056, Kalax.0194s0034, Kalax.0195s0023, Kalax.0195s0024, Kalax.0195s0061,
Kalax.0196s0075, Kalax.0196s0099, Kalax.0198s0020, Kalax.0198s0022, Kalax.0199s0068, Kalax.0200s0042, Kalax.0201s0020, Kalax.0201s0025, Kalax.0202s0047, Kalax.0203s0025, Kalax.0204s0020, Kalax.0204s0086, Kalax.0205s0049, Kalax.0206s0004, Kalax.0206s0063, Kalax.0210s0076, Kalax.0211s0034, Kalax.0214s0004, Kalax.0214s0042, Kalax.0216s0058, Kalax.0216s0068, Kalax.0218s0013, Kalax.0218s0063, Kalax.0220s0028, Kalax.0222s0003,
Kalax.0222s0039, Kalax.0223s0037, Kalax.0224s0019, Kalax.0224s0045, Kalax.0226s0013, Kalax.0227s0001, Kalax.0227s0002, Kalax.0228s0037, Kalax.0229s0005, Kalax.0229s0011, Kalax.0229s0054, Kalax.0229s0060, Kalax.0230s0026, Kalax.0230s0048, Kalax.0230s0055, Kalax.0232s0053, Kalax.0233s0033, Kalax.0233s0050, Kalax.0234s0008, Kalax.0236s0006, Kalax.0236s0012, Kalax.0236s0032, Kalax.0236s0039, Kalax.0237s0043, Kalax.0237s0049,
Kalax.0238s0031, Kalax.0238s0071, Kalax.0239s0008, Kalax.0239s0018, Kalax.0239s0040, Kalax.0239s0056, Kalax.0240s0037, Kalax.0241s0016, Kalax.0242s0033, Kalax.0242s0034, Kalax.0244s0002, Kalax.0246s0010, Kalax.0248s0053, Kalax.0250s0023, Kalax.0254s0046, Kalax.0255s0014, Kalax.0255s0048, Kalax.0256s0049, Kalax.0257s0001, Kalax.0258s0017, Kalax.0258s0079, Kalax.0259s0002, Kalax.0260s0011, Kalax.0262s0016, Kalax.0262s0017,
Kalax.0262s0037, Kalax.0269s0011, Kalax.0272s0032, Kalax.0273s0005, Kalax.0273s0022, Kalax.0273s0057, Kalax.0275s0005, Kalax.0275s0053, Kalax.0278s0027, Kalax.0279s0003, Kalax.0283s0002, Kalax.0283s0008, Kalax.0283s0038, Kalax.0285s0036, Kalax.0290s0020, Kalax.0292s0013, Kalax.0293s0031, Kalax.0302s0014, Kalax.0302s0034, Kalax.0303s0048, Kalax.0304s0003, Kalax.0305s0010, Kalax.0306s0019, Kalax.0306s0031, Kalax.0307s0017,
Kalax.0308s0016, Kalax.0309s0041, Kalax.0311s0018, Kalax.0311s0028, Kalax.0311s0045, Kalax.0312s0002, Kalax.0314s0020, Kalax.0314s0031, Kalax.0314s0042, Kalax.0315s0005, Kalax.0315s0021, Kalax.0316s0018, Kalax.0316s0038, Kalax.0318s0003, Kalax.0318s0033, Kalax.0327s0013, Kalax.0328s0028, Kalax.0328s0039, Kalax.0329s0007, Kalax.0335s0028, Kalax.0337s0005, Kalax.0337s0008, Kalax.0338s0003, Kalax.0340s0007, Kalax.0341s0006,
Kalax.0341s0025, Kalax.0343s0015, Kalax.0347s0020, Kalax.0350s0003, Kalax.0350s0011, Kalax.0351s0041, Kalax.0351s0042, Kalax.0353s0001, Kalax.0354s0035, Kalax.0355s0010, Kalax.0359s0004, Kalax.0362s0021, Kalax.0366s0034, Kalax.0367s0004, Kalax.0370s0039, Kalax.0371s0020, Kalax.0372s0008, Kalax.0373s0021, Kalax.0375s0017, Kalax.0375s0053, Kalax.0382s0027, Kalax.0383s0016, Kalax.0383s0038, Kalax.0387s0016, Kalax.0387s0024,
Kalax.0388s0043, Kalax.0396s0041, Kalax.0397s0014, Kalax.0402s0036, Kalax.0403s0041, Kalax.0408s0042, Kalax.0409s0033, Kalax.0415s0033, Kalax.0418s0011, Kalax.0421s0018, Kalax.0421s0024, Kalax.0421s0042, Kalax.0424s0009, Kalax.0426s0014, Kalax.0426s0015, Kalax.0428s0007, Kalax.0432s0012, Kalax.0434s0039, Kalax.0437s0050, Kalax.0441s0016, Kalax.0441s0053, Kalax.0442s0021, Kalax.0442s0037, Kalax.0443s0010, Kalax.0446s0005,
Kalax.0450s0040, Kalax.0455s0019, Kalax.0457s0003, Kalax.0457s0020, Kalax.0460s0022, Kalax.0461s0009, Kalax.0463s0009, Kalax.0464s0037, Kalax.0469s0026, Kalax.0470s0006, Kalax.0471s0033, Kalax.0473s0003, Kalax.0475s0002, Kalax.0475s0005, Kalax.0475s0007, Kalax.0475s0008, Kalax.0476s0024, Kalax.0482s0025, Kalax.0485s0018, Kalax.0485s0022, Kalax.0485s0023, Kalax.0487s0011, Kalax.0487s0025, Kalax.0487s0030, Kalax.0491s0008,
Kalax.0491s0027, Kalax.0492s0039, Kalax.0493s0013, Kalax.0497s0027, Kalax.0499s0002, Kalax.0502s0010, Kalax.0502s0028, Kalax.0503s0012, Kalax.0509s0021, Kalax.0510s0006, Kalax.0511s0002, Kalax.0518s0004, Kalax.0519s0021, Kalax.0523s0010, Kalax.0524s0016, Kalax.0534s0008, Kalax.0544s0027, Kalax.0546s0003, Kalax.0552s0029, Kalax.0557s0021, Kalax.0558s0016, Kalax.0558s0023, Kalax.0563s0010, Kalax.0565s0013, Kalax.0565s0017,
Kalax.0567s0018, Kalax.0573s0021, Kalax.0581s0016, Kalax.0586s0014, Kalax.0592s0017, Kalax.0593s0011, Kalax.0593s0014, Kalax.0593s0022, Kalax.0594s0005, Kalax.0596s0020, Kalax.0603s0020, Kalax.0605s0012, Kalax.0613s0013, Kalax.0626s0010, Kalax.0629s0011, Kalax.0630s0012, Kalax.0634s0013, Kalax.0635s0024, Kalax.0636s0017, Kalax.0637s0020, Kalax.0638s0007, Kalax.0640s0018, Kalax.0640s0019, Kalax.0641s0002, Kalax.0646s0014,
Kalax.0646s0022, Kalax.0650s0010, Kalax.0653s0004, Kalax.0656s0006, Kalax.0657s0003, Kalax.0658s0024, Kalax.0661s0016, Kalax.0661s0018, Kalax.0666s0006, Kalax.0669s0023, Kalax.0670s0010, Kalax.0670s0037, Kalax.0671s0012, Kalax.0671s0013, Kalax.0677s0018, Kalax.0682s0009, Kalax.0690s0006, Kalax.0691s0008, Kalax.0696s0016, Kalax.0698s0021, Kalax.0701s0009, Kalax.0706s0007, Kalax.0707s0017, Kalax.0710s0003, Kalax.0713s0023,
Kalax.0720s0011, Kalax.0721s0008, Kalax.0722s0019, Kalax.0724s0017, Kalax.0732s0010, Kalax.0735s0013, Kalax.0735s0020, Kalax.0741s0017, Kalax.0745s0016, Kalax.0748s0002, Kalax.0756s0006, Kalax.0758s0008, Kalax.0760s0020, Kalax.0771s0015, Kalax.0773s0006, Kalax.0776s0018, Kalax.0778s0010, Kalax.0781s0016, Kalax.0782s0005, Kalax.0782s0019, Kalax.0785s0014, Kalax.0801s0011, Kalax.0810s0003, Kalax.0810s0010, Kalax.0810s0011,
Kalax.0810s0020, Kalax.0816s0007, Kalax.0817s0007, Kalax.0820s0006, Kalax.0823s0009, Kalax.0827s0006, Kalax.0832s0010, Kalax.0847s0003, Kalax.0847s0013, Kalax.0854s0022, Kalax.0856s0015, Kalax.0865s0018, Kalax.0874s0006, Kalax.0875s0002, Kalax.0875s0005, Kalax.0875s0016, Kalax.0875s0017, Kalax.0878s0006, Kalax.0878s0012, Kalax.0887s0016, Kalax.0889s0005, Kalax.0889s0006, Kalax.0891s0004, Kalax.0896s0011, Kalax.0905s0020,
Kalax.0921s0003, Kalax.0923s0001, Kalax.0940s0011, Kalax.0940s0012, Kalax.0940s0013, Kalax.0944s0002, Kalax.0945s0011, Kalax.0948s0002, Kalax.0948s0006, Kalax.0950s0002, Kalax.0956s0001, Kalax.0956s0002, Kalax.0957s0002, Kalax.0959s0001, Kalax.0964s0010, Kalax.0964s0012, Kalax.0985s0013, Kalax.0993s0012, Kalax.0995s0004, Kalax.0995s0007, Kalax.1012s0004, Kalax.1018s0002, Kalax.1026s0006, Kalax.1029s0006, Kalax.1031s0015,
Kalax.1033s0011, Kalax.1039s0006, Kalax.1043s0004, Kalax.1049s0003, Kalax.1059s0006, Kalax.1065s0005, Kalax.1065s0010, Kalax.1067s0002, Kalax.1067s0003, Kalax.1068s0003, Kalax.1074s0005, Kalax.1075s0005, Kalax.1140s0004, Kalax.1150s0008, Kalax.1154s0003, Kalax.1159s0001, Kalax.1162s0006, Kalax.1162s0007, Kalax.1163s0001, Kalax.1175s0004, Kalax.1178s0001, Kalax.1182s0008, Kalax.1202s0002, Kalax.1206s0005, Kalax.1231s0003,
Kalax.1236s0004, Kalax.1239s0004, Kalax.1253s0006, Kalax.1255s0005, Kalax.1261s0005, Kalax.1262s0007, Kalax.1274s0004, Kalax.1278s0002, Kalax.1278s0007, Kalax.1279s0002, Kalax.1284s0003, Kalax.1285s0004, Kalax.1287s0004, Kalax.1296s0006, Kalax.1300s0002, Kalax.1307s0001, Kalax.1314s0008, Kalax.1330s0003, Kalax.1338s0005, Kalax.1345s0006, Kalax.1361s0006, Kalax.1366s0005, Kalax.1391s0002, Kalax.1391s0003, Kalax.1392s0005,
Kalax.1402s0003, Kalax.1432s0006, Kalax.1434s0005, Kalax.1466s0002, Kalax.1471s0002, Kalax.1501s0001, Kalax.1510s0002, Kalax.1514s0002, Kalax.1529s0003, Kalax.1553s0002, Kalax.1607s0003, Kalax.1620s0004, Kalax.1692s0002, Kalax.1695s0002, Kalax.1696s0002, Kalax.1714s0001, Kalax.1877s0002, Kalax.1911s0001, Kalax.2016s0001, Kalax.2112s0001, Kalax.2237s0001, Kalax.2881s0001
